Nitrate reduction (assimilation) in Streptomyces odorifer

Class: Nitrogen metabolism. Proteins placed by automatic annotation (unreviewed entries).

Member: assimilatory sulfite reductase (ferredoxin) (EC 1.8.7.1). Genes: nirB (G6W59_09275, A0A7Y6C8W2)
  hydrogen sulfide + 6 oxidized [2Fe-2S]-[ferredoxin] + 3 H2O = sulfite + 6 reduced [2Fe-2S]-[ferredoxin] + 7 H(+) [RHEA:23132]
